Organism: Mycolicibacterium sphagni. Proteins placed by automatic annotation (unreviewed entries).

Sub-pathway: D-alanine from L-alanine
Step 1 of 1: alanine racemase (EC 5.1.1.1). Genes: CG716_12405 (A0A255DJ93)
  L-alanine = D-alanine [RHEA:20249]

Pathway: D-alanine biosynthesis (amino-acid biosynthesis) in Mycolicibacterium sphagni.
